Isopentenyl diphosphate biosynthesis via DXP pathway in Acetobacter aceti

Class: Isoprenoid biosynthesis. Proteins placed by automatic annotation (unreviewed entries).

Sub-pathway: isopentenyl diphosphate from 1-deoxy-D-xylulose 5-phosphate
Step 1 of 6: 1-deoxy-D-xylulose-5-phosphate reductoisomerase (EC 1.1.1.267). Genes: dxr (A0U92_12180, A0A1U9KI39)
  2-C-methyl-D-erythritol 4-phosphate + NADP(+) = 1-deoxy-D-xylulose 5-phosphate + NADPH + H(+) [RHEA:13717]
Step 3 of 6: 4-(cytidine 5'-diphospho)-2-C-methyl-D-erythritol kinase (EC 2.7.1.148). Genes: ispE (A0U92_01895, A0A1U9KDC3)
  4-CDP-2-C-methyl-D-erythritol + ATP = 4-CDP-2-C-methyl-D-erythritol 2-phosphate + ADP + H(+) [RHEA:18437]
Step 4 of 6: 2-C-methyl-D-erythritol 2,4-cyclodiphosphate synthase (EC 4.6.1.12); 2-C-methyl-D-erythritol 4-phosphate cytidylyltransferase (EC 2.7.7.60). Genes: ispDF (A0U92_13220, A0A1U9KL69)
  4-CDP-2-C-methyl-D-erythritol 2-phosphate = 2-C-methyl-D-erythritol 2,4-cyclic diphosphate + CMP [RHEA:23864]
  2-C-methyl-D-erythritol 4-phosphate + CTP + H(+) = 4-CDP-2-C-methyl-D-erythritol + diphosphate [RHEA:13429]
Step 5 of 6: (E)-4-hydroxy-3-methylbut-2-enyl-diphosphate synthase (flavodoxin) (EC 1.17.7.3). Genes: ispG (A0U92_05295, A0A1U9KET3)
  (2E)-4-hydroxy-3-methylbut-2-enyl diphosphate + oxidized [flavodoxin] + H2O + 2 H(+) = 2-C-methyl-D-erythritol 2,4-cyclic diphosphate + reduced [flavodoxin] [RHEA:43604]
Step 6 of 6: 4-hydroxy-3-methylbut-2-enyl diphosphate reductase (EC 1.17.7.4). Genes: ispH (A0U92_11350, A0A1U9KHL9)
  isopentenyl diphosphate + 2 oxidized [2Fe-2S]-[ferredoxin] + H2O = (2E)-4-hydroxy-3-methylbut-2-enyl diphosphate + 2 reduced [2Fe-2S]-[ferredoxin] + 2 H(+) [RHEA:24488]
  dimethylallyl diphosphate + 2 oxidized [2Fe-2S]-[ferredoxin] + H2O = (2E)-4-hydroxy-3-methylbut-2-enyl diphosphate + 2 reduced [2Fe-2S]-[ferredoxin] + 2 H(+) [RHEA:24825]
